Heme O biosynthesis in Nesterenkonia alkaliphila

Class: Porphyrin-containing compound metabolism. Proteins placed by automatic annotation (unreviewed entries).

Sub-pathway: heme O from protoheme
Step 1 of 1: heme o synthase (EC 2.5.1.141). Genes: ctaB (GNZ21_13635, A0A7K1ULN7)
  heme b + (2E,6E)-farnesyl diphosphate + H2O = Fe(II)-heme o + diphosphate [RHEA:28070]
